Organism: Hwanghaeella grinnelliae. Proteins placed by automatic annotation (unreviewed entries).

Sub-pathway: dTMP from thymine
Step 1 of 2: thymidine phosphorylase (EC 2.4.2.4); pyrimidine-nucleoside phosphorylase (EC 2.4.2.2). Genes: deoA (EOI86_24155, A0A437QI47)
  thymidine + phosphate = 2-deoxy-alpha-D-ribose 1-phosphate + thymine [RHEA:16037]

Pathway: dTMP biosynthesis via salvage pathway (pyrimidine metabolism) in Hwanghaeella grinnelliae.
